# Protein homeostasis > ubiquitin-proteasome system > ubiquitin-fold protein conjugation > Cullin-based ubiquitylation complexes > SKP1-CUL1-FBX (SCF) E3 ubiquitin ligase complexes > F-BOX substrate adaptor activities > substrate adaptor (UFO)

Organism: Davidia involucrata
Source: MapMan bin assignment (PLAZA 5.0)

Genes assigned to this bin (2):
- Dinv26294
- Dinv26316

Identifier: 19.2.2.8.1.4.1
Parent bin: Protein homeostasis > ubiquitin-proteasome system > ubiquitin-fold protein conjugation > Cullin-based ubiquitylation complexes > SKP1-CUL1-FBX (SCF) E3 ubiquitin ligase complexes > F-BOX substrate adaptor activities
